Galactose metabolism in Lactococcus allomyrinae

Class: Carbohydrate metabolism. Proteins placed by automatic annotation (unreviewed entries).

Member: galactokinase (EC 2.7.1.6). Genes: galK (D7I46_07880, A0A387BI02)
  alpha-D-galactose + ATP = alpha-D-galactose 1-phosphate + ADP + H(+) [RHEA:13553]
Member: UDP-glucose--hexose-1-phosphate uridylyltransferase (EC 2.7.7.12). Genes: galT (D7I46_07875, A0A387BEL6)
  alpha-D-galactose 1-phosphate + UDP-alpha-D-glucose = alpha-D-glucose 1-phosphate + UDP-alpha-D-galactose [RHEA:13989]
Member: UDP-glucose 4-epimerase (EC 5.1.3.2). Genes: galE (D7I46_07870, A0A387BIZ6)
  UDP-alpha-D-glucose = UDP-alpha-D-galactose [RHEA:22168]
